Photosynthesis > photophosphorylation > photosystem I > assembly and maintenance > assembly factor (HCF101)
Triticum dicoccoides, MapMan bin assignment (PLAZA 5.0)

Identifier: 1.1.4.3.1
Parent bin: Photosynthesis > photophosphorylation > photosystem I > assembly and maintenance

Genes assigned to this bin (1):
- TRIDC3AG042520
